Glycine biosynthesis in Thermococcus celer Vu 13 = JCM 8558

Class: Amino-acid biosynthesis. Proteins placed by automatic annotation (unreviewed entries).

Other members. Genes: glyA (A3L02_05310, A0A218P264)
